Organism: Litorivicinus lipolyticus. Proteins placed by automatic annotation (unreviewed entries).

Sub-pathway: malonyl-CoA from acetyl-CoA
Step 1 of 1: biotin carboxylase (EC 6.3.4.14). Genes: accC (GH975_10955, A0A5Q2QD47)
  N(6)-biotinyl-L-lysyl-[protein] + hydrogencarbonate + ATP = N(6)-carboxybiotinyl-L-lysyl-[protein] + ADP + phosphate + H(+) [RHEA:13501]
Step 1 of 1: acetyl-CoA carboxytransferase (EC 2.1.3.15). Genes: accA (GH975_05025, A0A5Q2QAD3), accD (GH975_03810, A0A5Q2QBQ1)
  N(6)-carboxybiotinyl-L-lysyl-[protein] + acetyl-CoA = N(6)-biotinyl-L-lysyl-[protein] + malonyl-CoA [RHEA:54728]

Pathway: malonyl-CoA biosynthesis (lipid metabolism) in Litorivicinus lipolyticus.
